Cysteine and methionine metabolism in unclassified Selenomonadaceae (metagenomic species pangenome msp_1613)
Subsystem of Gut microbiome atlas model msp_1613, a genome-scale metabolic model of unclassified Selenomonadaceae (metagenomic species pangenome msp_1613). It holds 30 reactions.
The model file names no subsystems; reactions are grouped by the subsystem or pathway that their identifiers have in BiGG, VMH, KEGG or MetaCyc, so a group may be only a fragment of its pathway.

reaction | equation | compartment | EC | gene rule | PMID
serine O-acetyltransferase | Acetyl-CoA + L-Serine → CoA + O-Acetyl-L-serine | cytosol | 2.3.1.30 | - | -
O3-Acetyl-L-serine acetate-lyase (adding hydrogen sulfide) | H2S + O-Acetyl-L-serine → Acetate + H+ + L-Cysteine | cytosol | 2.5.1.47, 2.5.1.65, 4.2.99.8 | - | -
O-Acetyl-L-homoserine succinate-lyase (adding cysteine) | L-Cysteine + O-Acetyl-L-homoserine ⇌ Acetate + Cystathionine | cytosol | 2.5.1.49, 4.2.99.9 | - | -
L-Cysteine L-homocysteine-lyase (deaminating) | H2O + L-Cysteine → NH3 + Pyruvate + H2S | cytosol | 4.1.99.1, 4.4.1.1, 4.4.1.8 | - | -
L-Cystine Lysteine-lyase (deaminating) | H2O + L-Cystine ⇌ NH3 + Pyruvate + Thiocysteine | cytosol | 4.4.1.1, 4.4.1.8 | - | -
3-sulfolactate bisulfite-lyase | 3-Sulfolactate ⇌ Pyruvate + Sulfite | cytosol | 4.4.1.24 | - | -
O-Acetyl-L-homoserine acetate-lyase (adding methanethiol) | H2S + O-Acetyl-L-homoserine → Acetate + H+ + Homocysteine | cytosol | 2.5.1.49, 4.2.99.8, 4.2.99.10 | - | -
S-Adenosyl-L-homocysteine hydrolase | Adenosine + Homocysteine → H2O + S-Adenosyl-homocysteine | cytosol | 3.3.1.1 | - | -
S-Adenosyl-L-homocysteine homocysteinylribohydrolase | H2O + S-Adenosyl-homocysteine ⇌ Adenine + S-Ribosylhomocysteine | cytosol | 3.2.2.9 | - | -
5'-Methylthioadenosine:orthophosphate | Phosphate + H+ + 5-Methylthioadenosine ⇌ Adenine + methylthioribose-1-phosphate | cytosol | 2.4.2.28 | - | -
5-Methylthio-5-deoxy-D-ribose-1-phosphate ketol-isomerase | methylthioribose-1-phosphate ⇌ methylthioribulose-1-phosphate | cytosol | 5.3.1.23 | - | -
S-Methyl-5-thio-D-ribulose-1-phosphate hydro-lyase | methylthioribulose-1-phosphate → H2O + 2,3-diketo5-methylthio-1-phosphopentane | cytosol | 4.2.1.109 | - | -
5-Methyltetrahydrofolate:L-homocysteine S-methyltransferase | 5-Methyltetrahydrofolate + Homocysteine → L-Methionine + Tetrahydrofolate | cytosol | 2.1.1.13, 2.1.1.14 | - | -
ATP:L-methione S-adenosyltransferase | H2O + ATP + L-Methionine ⇌ Phosphate + PPi + S-Adenosyl-L-methionine | cytosol | 2.5.1.6 | - | -
S-Adenosyl-L-methionine carboxy-lyase | S-Adenosyl-L-methionine + H+ → CO2 + S-Adenosylmethioninamine | cytosol | 4.1.1.50 | - | -
S-Adenosylmethioninamine:putrescine 3-aminopropyltransferase | Putrescine + S-Adenosylmethioninamine → H+ + 5-Methylthioadenosine + Spermidine | cytosol | 2.5.1.16 | - | -
S-Adenosylmethioninamine:putrescine 3-aminopropyltransferase | Spermidine + S-Adenosylmethioninamine → H+ + 5-Methylthioadenosine + Spermine | cytosol | 2.5.1.16, 2.5.1.22 | - | -
L-Methionine methanethiol-lyase (deaminating) | H2O + L-Methionine ⇌ NH3 + 2-Oxobutyrate + MTTL | cytosol | 4.4.1.11 | - | -
2-keto-4-methylthiobutyrate transamination | L-Glutamate + 4-methylthio 2-oxobutyrate ⇌ 2-Oxoglutarate + L-Methionine | cytosol | 2.6.1.5, 2.6.1.57 | - | -
L-Cysteine:2-oxoglutarate aminotransferase | 2-Oxoglutarate + L-Cysteine ⇌ L-Glutamate + Mercaptopyruvate | cytosol | 2.6.1.3, 2.6.1.1 | - | -
L-Cysteate:2-oxoglutarate aminotransferase | 2-Oxoglutarate + L-Cysteate ⇌ L-Glutamate + 3-Sulfopyruvate | cytosol | 2.6.1.1 | - | -
3-Sulfino-L-alanine:2-oxoglutarate aminotransferase | L-Glutamate + 3-Sulfinopyruvate → 2-Oxoglutarate + 3-Sulfinoalanine | cytosol | 2.6.1.1 | - | -
3-Mercaptolactate:NAD+ oxidoreductase | NADH + H+ + Mercaptopyruvate → NAD + 3-Mercaptolactate | cytosol | 1.1.1.27 | - | -
O-Succinyl-L-homoserine succinate-lyase (adding cysteine) | H2S + O-Succinyl-L-homoserine → Succinate + H+ + Homocysteine | cytosol | 2.5.1.48, 4.2.99.9, 2.5.1.- | - | -
L-Cysteine:oxygen oxidoreductase | O2 + L-Cysteine → H+ + 3-Sulfinoalanine | cytosol | 1.13.11.20 | - | -
L-Serine hydro-lyase (deaminating) | L-Serine ⇌ H2O + Dehydroalanine | cytosol | 4.3.1.17 | - | -
Acetyl-CoA:L-homoserine O-acetyltransferase | Acetyl-CoA + L-Homoserine → CoA + O-Acetyl-L-homoserine | cytosol | 2.3.1.31 | - | -
O-Acetyl-L-homoserine acetate-lyase (adding methanethiol) | H2S2O3 + O-Acetyl-L-homoserine + trdrd → Acetate + Sulfite + Homocysteine + trdox | cytosol | 2.5.1.49 | - | -
Succinyl-CoA:L-homoserine O-succinyltransferase | Succinyl-CoA + L-Homoserine → CoA + O-Succinyl-L-homoserine | cytosol | 2.3.1.46 | - | -
O-Succinyl-L-homoserine succinate-lyase (adding cysteine) | H2O + O-Succinyl-L-homoserine → NH3 + Succinate + H+ + 2-Oxobutyrate | cytosol | 2.5.1.48, 4.2.99.9 | - | -